Pathway: NOD-like receptor signaling pathway - Mesitornis unicolor (brown roatelo)
KEGG pathway mui04621
Organism: Mesitornis unicolor (brown roatelo) (Eukaryotes > Animals > Birds > other Neoaves)
The steps and any description are KEGG's general ones. This genome's genes are matched to them by orthology.
Class: Organismal Systems > Immune system

Specific families of pattern recognition receptors are responsible for detecting various pathogens and generating innate immune responses. The intracellular NOD-like receptor (NLR) family contains more than 20 members in mammals and plays a pivotal role in the recognition of intracellular ligands. NOD1 and NOD2, two prototypic NLRs, sense the cytosolic presence of the bacterial peptidoglycan fragments that escaped from endosomal compartments, driving the activation of NF-{kappa}B and MAPK, cytokine production and apoptosis. On the other hand, a different set of NLRs induces caspase-1 activation through the assembly of multiprotein complexes called inflammasomes. The activated of caspase-1 regulates maturation of the pro-inflammatory cytokines IL-1B, IL-18 and drives pyroptosis.

[Interactions and regulation (reference wiring, genes placed by orthology)]
SUGT1 activates NOD1.
NOD1 activates ATG16L1 and RIPK2/104545071 [RIPK2]/104535310 [RIPK2].
ATG16L1 binds ATG5 and ATG12.
ATG16L1 activates GABARAPL2 group (GABARAPL2, MAP1LC3B, 104533507 [GABARAP], 104539404 [MAP1LC], 104535282 [MAP1LC], 104533612 [MAP1LC]).
ATG12 activates GABARAPL2 group.
ATG5 binds ATG12.
ATG5 activates GABARAPL2 group.
RIPK2/104545071 [RIPK2]/104535310 [RIPK2] activates TAB1/TAB2/TAB3 and TRAF3.
TRAF3 activates IKBKE.
IKBKE binds TBK1 and TANK.
IKBKE activates IRF7 by phosphorylation.
IRF7 activates 104539464 [IFNA]/104533588 [IFNA]/104542485 [IFNB].
TAB1/TAB2/TAB3 binds MAP3K7.
MAP3K7 activates CHUK/IKBKB, 104534766 [ERK], MAPK9/104544253 [JNK] and 104538133 [P38] group (104538133 [P38], 104544084 [P38], 104539184 [P38], 104547036 [P38]) by phosphorylation.
CHUK/IKBKB phosphorylates NFKBIA.
NFKBIA dissociates from NFKB1.
NFKB1 activates 104548801 [IL1B], IL18, IL6, 104538275 [IL8]/104538276 [IL8], CCL5 and 104539198 [CAMP].
104534766 [ERK] activates JUN by phosphorylation.
JUN activates 104548801 [IL1B], IL18, IL6, 104538275 [IL8]/104538276 [IL8], CCL5 and 104539198 [CAMP].
104538133 [P38] group activates JUN by phosphorylation.
MAPK9/104544253 [JNK] activates JUN by phosphorylation.
XIAP activates RIPK2/104545071 [RIPK2]/104535310 [RIPK2] by ubiquitination.
104533966 [BIRC2_3] activates RIPK2/104545071 [RIPK2]/104535310 [RIPK2] by ubiquitination.
104540037 [CARD9] activates RIPK2/104545071 [RIPK2]/104535310 [RIPK2].
TRAF2/TRAF5/TRAF6 activates RIPK2/104545071 [RIPK2]/104535310 [RIPK2].
TNFAIP3 activates RIPK2/104545071 [RIPK2]/104535310 [RIPK2].
NLRX1 inhibits MAVS.
MAVS activates TRAF3.
Calcium cation activates CASR/GPRC6A.
CASR/GPRC6A activates PLCB4.
PLCB4 activates D-myo-Inositol 1,4,5-trisphosphate.
D-myo-Inositol 1,4,5-trisphosphate activates ITPR1/ITPR2/ITPR3.
ITPR1/ITPR2/ITPR3 activates Calcium cation.
RNASEL activates DHX33.
DHX33 binds MAVS.
MAVS binds MFN1/MFN2.
104536360 [CASP8]/104536361 [CASP8] activates 104546136 [CASP1].
104536360 [CASP8]/104536361 [CASP8] binds FADD.
TLR4 activates TICAM1 and MYD88.
TICAM1 activates IRF7.
MYD88 activates IRAK4.
IRAK4 binds TRAF6.
104539464 [IFNA]/104533588 [IFNA]/104542485 [IFNB] activates IFNAR1/IFNAR2.
IFNAR1/IFNAR2 activates JAK1.
JAK1 activates 104544870 [STAT1].
104544690 [NAMPT] activates CYBB.
CYBB binds 104548181 [CYBA].
L-Homocysteine activates CYBB.
104538113 [RIPK1] activates DNM1L.
TXNIP binds TXN2/TXN.
SUGT1 binds HSP90AB1/104534415 [HSP90A].
NFKBIA activates NFKB1 by dissociation.
104546136 [CASP1] activates 104548801 [IL1B] and IL18.
104539217 [NLRP12]/104539980 [NLRP12]/104541201 [NLRP12] inhibits NFKB1.
104535946 [RHOA] activates PKN2.
STING1 activates TBK1.
TBK1 activates IRF7 and NFKB1.
NFKB1 activates 104539464 [IFNA]/104533588 [IFNA]/104542485 [IFNB].

[Genes]
NOD1 (104547108): nucleotide-binding oligomerization domain-containing protein 1 [K08727]
RIPK2 (104539630): receptor-interacting serine/threonine-protein kinase 2 [K08846; EC 2.7.11.1]
104545071: receptor-interacting serine/threonine-protein kinase 2-like [K08846; EC 2.7.11.1]
104535310: receptor-interacting serine/threonine-protein kinase 2-like [K08846; EC 2.7.11.1]
CHUK (104546789): inhibitor of nuclear factor kappa-B kinase subunit alpha [K04467; EC 2.7.11.10]
IKBKB (104533819): inhibitor of nuclear factor kappa-B kinase subunit beta [K07209; EC 2.7.11.10]
NFKBIA (104538960): NF-kappa-B inhibitor alpha [K04734]
NFKB1 (104537709): nuclear factor NF-kappa-B p105 subunit [K02580]
104548801: interleukin-1 receptor antagonist protein-like [K04519]
IL18 (104546623): interleukin-18 [K05482]
IL6 (104535351): interleukin-6 [K05405]
104538275: interleukin-8-like [K10030]
104538276: interleukin-8 [K10030]
CCL5 (104539281): C-C motif chemokine 5 [K12499]
104539198: LOW QUALITY PROTEIN: cathelicidin-3-like [K13916]
MAP3K7 (104536541): mitogen-activated protein kinase kinase kinase 7 isoform X1 [K04427; EC 2.7.11.25]
TAB1 (104541594): TGF-beta-activated kinase 1 and MAP3K7-binding protein 1 isoform X1 [K04403]
TAB2 (104536892): LOW QUALITY PROTEIN: TGF-beta-activated kinase 1 and MAP3K7-binding protein 2 [K04404]
TAB3 (104544731): TGF-beta-activated kinase 1 and MAP3K7-binding protein 3 [K12793]
104534766: mitogen-activated protein kinase 1 [K04371; EC 2.7.11.24]
104544253: mitogen-activated protein kinase 10 isoform X1 [K04440; EC 2.7.11.24]
MAPK9 (104534693): mitogen-activated protein kinase 9 isoform X1 [K04440; EC 2.7.11.24]
104538133: mitogen-activated protein kinase 11-like [K04441; EC 2.7.11.24]
104544084: mitogen-activated protein kinase 12-like [K04441; EC 2.7.11.24]
104539184: mitogen-activated protein kinase 14 [K04441; EC 2.7.11.24]
104547036: mitogen-activated protein kinase 13-like [K04441; EC 2.7.11.24]
JUN (104535854): transcription factor AP-1 [K04448]
ATG16L1 (104533952): autophagy-related protein 16-1 isoform X1 [K17890]
ATG5 (104539913): autophagy protein 5 [K08339]
ATG12 (104536128): ubiquitin-like protein ATG12 [K08336]
GABARAPL2 (104535364): gamma-aminobutyric acid receptor-associated protein-like 2 [K08341]
104533507: gamma-aminobutyric acid receptor-associated protein-like 1 [K08341]
104539404: microtubule-associated proteins 1A/1B light chain 3C-like [K10435]
104535282: microtubule-associated proteins 1A/1B light chain 3C-like [K10435]
MAP1LC3B (104534943): microtubule-associated proteins 1A/1B light chain 3B [K10435]
104533612: microtubule-associated proteins 1A/1B light chain 3A [K10435]
SUGT1 (104548144): suppressor of G2 allele of SKP1 homolog [K12795]
XIAP (104537250): E3 ubiquitin-protein ligase XIAP [K04725; EC 2.3.2.27]
104542104: LOW QUALITY PROTEIN: protein LAP2-like [K12796]
ERBIN (104548263): protein LAP2 [K12796]
104533966: inhibitor of apoptosis protein [K16060]
TRAF2 (104546430): TNF receptor-associated factor 2 [K03173; EC 2.3.2.27]
TRAF5 (104535949): LOW QUALITY PROTEIN: TNF receptor-associated factor 5 [K09849]
TRAF6 (104548272): TNF receptor-associated factor 6 [K03175; EC 2.3.2.27]
104540037: LOW QUALITY PROTEIN: caspase recruitment domain-containing protein 9-like [K12794]
TNFAIP3 (104546684): tumor necrosis factor alpha-induced protein 3 [K11859; EC 3.4.19.12]
MAVS (104537675): mitochondrial antiviral-signaling protein [K12648]
TRAF3 (104537198): TNF receptor-associated factor 3 [K03174]
TBK1 (104534147): serine/threonine-protein kinase TBK1 [K05410; EC 2.7.11.10]
IKBKE (104538090): inhibitor of nuclear factor kappa-B kinase subunit epsilon [K07211; EC 2.7.11.10]
TANK (104546579): TRAF family member-associated NF-kappa-B activator [K12650]
IRF7 (104542263): interferon regulatory factor 7 [K09447]
104539464: LOW QUALITY PROTEIN: interferon beta-like [K05414]
104533588: interferon epsilon-like [K05414]
104542485: LOW QUALITY PROTEIN: interferon-like [K05415]
NLRX1 (104543783): NLR family member X1 [K12653]
ANTXR2 (104536044): anthrax toxin receptor 2 [K20909]
104539877: anthrax toxin receptor 1-like [K20909]
104537796: anthrax toxin receptor 1-like [K20909]
104546136: caspase-1-like [K01370; EC 3.4.22.36]
BCL2 (104537605): apoptosis regulator Bcl-2 [K02161]
BCL2L1 (104548769): bcl-2-like protein 1 isoform X1 [K04570]
CTSB (104543324): cathepsin B [K01363; EC 3.4.22.1]
PANX1 (104541916): pannexin-1 [K03443]
TRPM2 (104545198): transient receptor potential cation channel subfamily M member 2 [K04977; EC 3.6.1.13]
TRPM7 (104545710): transient receptor potential cation channel subfamily M member 7 [K04982; EC 2.7.11.1]
TRPV2 (104536717): LOW QUALITY PROTEIN: transient receptor potential cation channel subfamily V member 2 [K04971]
CASR (104545028): extracellular calcium-sensing receptor [K04612]
GPRC6A (104546678): G-protein coupled receptor family C group 6 member A [K04622]
PLCB4 (104545723): 1-phosphatidylinositol 4,5-bisphosphate phosphodiesterase beta-4 [K05858; EC 3.1.4.11]
ITPR1 (104540768): inositol 1,4,5-trisphosphate receptor type 1 isoform X1 [K04958]
ITPR2 (104547733): inositol 1,4,5-trisphosphate receptor type 2 [K04959]
ITPR3 (104537163): inositol 1,4,5-trisphosphate receptor type 3 [K04960]
VDAC1 (104534556): voltage-dependent anion-selective channel protein 1 [K05862]
VDAC2 (104535115): voltage-dependent anion-selective channel protein 2 isoform X1 [K15040]
VDAC3 (104534789): voltage-dependent anion-selective channel protein 3 isoform X1 [K15041]
MCU (104544564): LOW QUALITY PROTEIN: calcium uniporter protein, mitochondrial [K20858]
RNASEL (104547612): 2-5A-dependent ribonuclease [K01165]
DHX33 (104548438): putative ATP-dependent RNA helicase DHX33 [K17820; EC 5.6.2.6]
MFN1 (104541968): LOW QUALITY PROTEIN: mitofusin-1 [K21356; EC 3.6.5.-]
MFN2 (104545988): mitofusin-2 isoform X1 [K06030; EC 3.6.5.-]
104538113: receptor-interacting serine/threonine-protein kinase 1-like [K02861; EC 2.7.11.1]
DNM1L (104533958): dynamin-1-like protein [K17065; EC 3.6.5.5]
104544690: nicotinamide phosphoribosyltransferase [K03462; EC 2.4.2.12]
CYBB (104539845): cytochrome b-245 heavy chain [K21421; EC 1.-.-.-]
104548181: LOW QUALITY PROTEIN: cytochrome b-245 light chain [K08009]
TXNIP (104545813): thioredoxin-interacting protein [K20910]
TXN2 (104542720): thioredoxin, mitochondrial [K03671]
TXN (104537759): thioredoxin [K03671]
NEK7 (104543396): serine/threonine-protein kinase Nek7 [K20876; EC 2.7.11.34]
HSP90AB1 (104539063): LOW QUALITY PROTEIN: heat shock protein HSP 90-beta [K04079]
104534415: heat shock protein HSP 90-alpha [K04079]
104545192: NACHT, LRR and PYD domains-containing protein 1-like [K12801]
PSTPIP1 (104539673): proline-serine-threonine phosphatase-interacting protein 1 [K12804]
104536360: caspase-8-like [K04398; EC 3.4.22.61]
104536361: caspase-8-like [K04398; EC 3.4.22.61]
FADD (104543590): FAS-associated death domain protein [K02373]
104539217: LOW QUALITY PROTEIN: NACHT, LRR and PYD domains-containing protein 12-like [K20865]
104539980: NACHT, LRR and PYD domains-containing protein 3-like [K20865]
104541201: LOW QUALITY PROTEIN: NACHT, LRR and PYD domains-containing protein 12-like [K20865]
PRKCD (104537245): protein kinase C delta type isoform X1 [K06068; EC 2.7.11.13]
TP53BP1 (104534059): tumor suppressor p53-binding protein 1 [K20915]
104535946: transforming protein RhoA [K04513]
PKN2 (104538125): serine/threonine-protein kinase N2 [K23691; EC 2.7.11.13]
YWHAE (104544571): 14-3-3 protein epsilon [K06630]
IFNAR1 (104546766): interferon alpha/beta receptor 1 [K05130]
IFNAR2 (104535604): interferon alpha/beta receptor 2 [K05131]
JAK1 (104536595): tyrosine-protein kinase JAK1 [K11217; EC 2.7.10.2]
104544870: signal transducer and activator of transcription 1-like [K11220]
TLR4 (104547901): toll-like receptor 4 [K10160]
TICAM1 (104534833): TIR domain-containing adapter molecule 1 [K05842]
MYD88 (104545424): myeloid differentiation primary response protein MyD88 [K04729]
IRAK4 (104534214): interleukin-1 receptor-associated kinase 4 [K04733; EC 2.7.11.1]
STING1 (104533350): stimulator of interferon genes protein [K12654]

[Compounds on the reference map, across all species]
ATP; Calcium cation; L-Homocysteine; Potassium cation; Nitric oxide; D-myo-Inositol 1,4,5-trisphosphate

[Related pathways]
MAPK signaling pathway; Autophagy - animal; Toll-like receptor signaling pathway
